7,8-dihydroneopterin triphosphate biosynthesis in Actinosynnema pretiosum

Class: Cofactor biosynthesis. Proteins placed by automatic annotation (unreviewed entries).

Sub-pathway: 7,8-dihydroneopterin triphosphate from GTP
Step 1 of 1: GTP cyclohydrolase I (EC 3.5.4.16). Genes: folE (CNX65_01615, A0A290YZH1)
  GTP + H2O = 7,8-dihydroneopterin 3'-triphosphate + formate + H(+) [RHEA:17473]
